Methane metabolism - Paraglaciecola mesophila
KEGG pathway pmes00680
Organism: Paraglaciecola mesophila (Prokaryotes > Bacteria > other Gammaproteobacteria > Paraglaciecola)
Derived from the reference map by orthology, which does not show that the pathway is active here.
Class: Metabolism > Energy metabolism

Serine biosynthesis, glycerate-3P => serine (module M00020, complete in this genome)
Step 1: 3-Phospho-D-glycerate => 3-Phosphonooxypyruvate. 3-Phospho-D-glycerate + NAD+ <=> 3-Phosphonooxypyruvate + NADH + H+ (R01513, EC 1.1.1.95). Catalysed by D-3-phosphoglycerate dehydrogenase / 2-oxoglutarate reductase: FX988_01546.
Step 2: 3-Phosphonooxypyruvate => O-Phospho-L-serine. O-Phospho-L-serine + 2-Oxoglutarate <=> 3-Phosphonooxypyruvate + L-Glutamate (R04173, EC 2.6.1.52). Catalysed by phosphoserine aminotransferase: FX988_00823.
Step 3: O-Phospho-L-serine => L-Serine. O-Phospho-L-serine + H2O <=> L-Serine + Orthophosphate (R00582, EC 3.1.3.3). Catalysed by phosphoserine phosphatase: FX988_01423.

Formaldehyde assimilation, serine pathway (module M00346, partly present)
Step 1: Glycine => L-Serine. 5,10-Methylenetetrahydrofolate + Glycine + H2O <=> Tetrahydrofolate + L-Serine (R00945, EC 2.1.2.1). Catalysed by glycine hydroxymethyltransferase: FX988_01397.
Step 2: L-Serine => Hydroxypyruvate. L-Serine + Glyoxylate <=> Hydroxypyruvate + Glycine (R00588, EC 2.6.1.45). Catalysed by alanine-glyoxylate transaminase / serine-glyoxylate transaminase / serine-pyruvate transaminase: FX988_00525, FX988_02496.
Step 3: Hydroxypyruvate => D-Glycerate. Reaction R01388. No gene is listed for this step.
Step 4: D-Glycerate => 2-Phospho-D-glycerate. D-Glycerate + ATP <=> 2-Phospho-D-glycerate + ADP (R08572, EC 2.7.1.165). Catalysed by glycerate 2-kinase: FX988_02239.
Step 5: 2-Phospho-D-glycerate <=> Phosphoenolpyruvate. 2-Phospho-D-glycerate <=> Phosphoenolpyruvate + H2O (R00658, EC 4.2.1.11). Catalysed by enolase 1/2/3: FX988_03665.
Step 6: Phosphoenolpyruvate => Oxaloacetate. Orthophosphate + Oxaloacetate <=> H2O + Phosphoenolpyruvate + CO2 (R00345, EC 4.1.1.31). Catalysed by phosphoenolpyruvate carboxylase: FX988_01972.
Step 7: Oxaloacetate => (S)-Malate. (S)-Malate + NAD+ <=> Oxaloacetate + NADH + H+ (R00342, EC 1.1.1.37). Catalysed by malate dehydrogenase: FX988_02037.
Step 8: (S)-Malate => L-Malyl-CoA. Reaction R01256. No gene is listed for this step.
Step 9: L-Malyl-CoA => Glyoxylate. Reaction R00473. No gene is listed for this step.
Step 10: Glyoxylate => Glycine. Reaction R00588 (FX988_00525, FX988_02496), as in step 2 of module M00346.

Further reactions
* Acetate <=> Acetyl-CoA. ATP + Acetate + CoA <=> AMP + Diphosphate + Acetyl-CoA (R00235, EC 6.2.1.1). Catalysed by acetyl-CoA synthetase: FX988_02055.
* (2R)-3-Sulfolactate => 3-Sulfopyruvate. (2R)-3-Sulfolactate + NAD+ <=> 3-Sulfopyruvate + NADH + H+ (R07136, EC 1.1.1.37). Catalysed by malate dehydrogenase: FX988_02037.
* Glycerone phosphate <=> D-Fructose 1,6-bisphosphate. D-Fructose 1,6-bisphosphate <=> Glycerone phosphate + D-Glyceraldehyde 3-phosphate (R01068, EC 4.1.2.13). Catalysed by fructose-bisphosphate aldolase, class I: FX988_03603.
* D-Fructose 1,6-bisphosphate => D-Fructose 6-phosphate. D-Fructose 1,6-bisphosphate + H2O <=> D-Fructose 6-phosphate + Orthophosphate (R00762, EC 3.1.3.11). Catalysed by fructose-1,6-bisphosphatase I: FX988_02466.
* D-Fructose 6-phosphate => D-Fructose 1,6-bisphosphate. ATP + D-Fructose 6-phosphate <=> ADP + D-Fructose 1,6-bisphosphate (R00756, EC 2.7.1.11). Catalysed by ATP-dependent phosphofructokinase / diphosphate-dependent phosphofructokinase: FX988_00480.
* L-Serine => 5,10-Methylenetetrahydromethanopterin. L-Serine + 5,6,7,8-Tetrahydromethanopterin <=> 5,10-Methylenetetrahydromethanopterin + Glycine + H2O (R09099, EC 2.1.2.1). Catalysed by glycine hydroxymethyltransferase: FX988_01397.
* 2-Phospho-D-glycerate <=> 3-Phospho-D-glycerate (R01518, EC 5.4.2.12). Catalysed by 2,3-bisphosphoglycerate-independent phosphoglycerate mutase: FX988_03306.
* Pyruvate => Phosphoenolpyruvate. ATP + Pyruvate + H2O <=> AMP + Phosphoenolpyruvate + Orthophosphate (R00199, EC 2.7.9.2). Catalysed by pyruvate, water dikinase: FX988_04277.
* Methylamine => Formaldehyde. Methylamine + H2O + 2 Amicyanin <=> Formaldehyde + Ammonia + 2 Reduced amicyanin + 2 H+ (R00606, EC 1.4.9.1). Catalysed by methylamine dehydrogenase light chain: FX988_02772; methylamine dehydrogenase heavy chain: FX988_02775.
* S-(Hydroxymethyl)glutathione => S-Formylglutathione. S-(Hydroxymethyl)glutathione + NAD+ <=> S-Formylglutathione + NADH + H+ (R06983, EC 1.1.1.284). Catalysed by S-(hydroxymethyl)glutathione dehydrogenase / alcohol dehydrogenase: FX988_00108, FX988_01252.
* S-Formylglutathione => Formate. S-Formylglutathione + H2O <=> Formate + Glutathione (R00527, EC 3.1.2.12). Catalysed by S-formylglutathione hydrolase: FX988_00107, FX988_01251.

Modules complete in this genome
* Serine biosynthesis, glycerate-3P => serine (M00020)
